Butanoate metabolism - Janthinobacterium rivuli
KEGG pathway jri00650
Organism: Janthinobacterium rivuli (Prokaryotes > Bacteria > Betaproteobacteria > Janthinobacterium)
Derived from the reference map by orthology, which does not show that the pathway is active here.
Class: Metabolism > Carbohydrate metabolism

[Ketone body biosynthesis, acetyl-CoA => acetoacetate/3-hydroxybutyrate/acetone (module M00088, partly present)]
(1) Acetyl-CoA <=> Acetoacetyl-CoA. 2 Acetyl-CoA <=> CoA + Acetoacetyl-CoA (R00238, EC 2.3.1.9). Catalysed by acetyl-CoA C-acetyltransferase: P9875_00790, P9875_02100.
(2) Acetoacetyl-CoA + Acetyl-CoA => (S)-3-Hydroxy-3-methylglutaryl-CoA. Reaction R01978. No gene is listed for this step.
(3) (S)-3-Hydroxy-3-methylglutaryl-CoA => Acetoacetate + Acetyl-CoA. (S)-3-Hydroxy-3-methylglutaryl-CoA <=> Acetyl-CoA + Acetoacetate (R01360, EC 4.1.3.4). Catalysed by hydroxymethylglutaryl-CoA lyase: P9875_01020.
(4) Acetoacetate <=> (R)-3-Hydroxybutanoate. (R)-3-Hydroxybutanoate + NAD+ <=> Acetoacetate + NADH + H+ (R01361, EC 1.1.1.30). Catalysed by 3-hydroxybutyrate dehydrogenase: P9875_10930.
(5) From the product of step 3: Acetoacetate => Acetone. Reaction R01366. No gene is listed for this step.

[Further reactions]
Succinate semialdehyde => Succinate. Succinate semialdehyde + NAD+ + H2O <=> Succinate + NADH + H+ (R00713, EC 1.2.1.16). Catalysed by succinate-semialdehyde dehydrogenase / glutarate-semialdehyde dehydrogenase: gabD (P9875_01790), P9875_18860.
Succinate semialdehyde => Succinate. Succinate semialdehyde + NADP+ + H2O <=> Succinate + NADPH + H+ (R00714, EC 1.2.1.16, 1.2.1.79). Catalysed by succinate-semialdehyde dehydrogenase / glutarate-semialdehyde dehydrogenase: gabD, P9875_18860.
Acetoacetate <=> Acetoacetyl-CoA. Succinyl-CoA + Acetoacetate <=> Succinate + Acetoacetyl-CoA (R00410, EC 2.8.3.5). Catalysed by 3-oxoacid CoA-transferase subunit A: P9875_13635; 3-oxoacid CoA-transferase subunit B: P9875_13640.
Succinate <=> Fumarate. Quinone + Succinate <=> Hydroquinone + Fumarate (R02164, EC 1.3.5.1). Catalysed by succinate dehydrogenase flavoprotein subunit: sdhA (P9875_22130); succinate dehydrogenase iron-sulfur subunit: P9875_22125; succinate dehydrogenase cytochrome b subunit: sdhC (P9875_22140); succinate dehydrogenase membrane anchor subunit: sdhD (P9875_22135).
(R)-Malate <=> Pyruvate. (R)-Malate + NAD+ <=> Pyruvate + CO2 + NADH + H+ (R00215, EC 1.1.1.83). Catalysed by tartrate dehydrogenase/decarboxylase / D-malate dehydrogenase: P9875_28510.
Pyruvate => (S)-2-Acetolactate. (S)-2-Acetolactate + CO2 <=> 2 Pyruvate (R00226, EC 2.2.1.6). Catalysed by acetolactate synthase I/II/III large subunit: ilvB (P9875_04260), P9875_05675, P9875_21505; acetolactate synthase I/III small subunit: ilvN (P9875_21500).
Butanoyl-CoA => Crotonoyl-CoA. Butanoyl-CoA + FAD <=> FADH2 + Crotonoyl-CoA (R01175, EC 1.3.8.1). Catalysed by butyryl-CoA dehydrogenase: P9875_00800.
(S)-3-Hydroxybutanoyl-CoA <=> Acetoacetyl-CoA. (S)-3-Hydroxybutanoyl-CoA + NAD+ <=> Acetoacetyl-CoA + NADH + H+ (R01975, EC 1.1.1.35). Catalysed by 3-hydroxyacyl-CoA dehydrogenase: P9875_03810, P9875_16640.
(S)-3-Hydroxybutanoyl-CoA <=> Acetoacetyl-CoA. (S)-3-Hydroxybutanoyl-CoA + NADP+ <=> Acetoacetyl-CoA + NADPH + H+ (R01976, EC 1.1.1.157). Catalysed by 3-hydroxybutyryl-CoA dehydrogenase: paaC (P9875_26760).
(R)-3-Hydroxybutanoyl-CoA <=> Acetoacetyl-CoA. (R)-3-Hydroxybutanoyl-CoA + NADP+ <=> Acetoacetyl-CoA + NADPH + H+ (R01977, EC 1.1.1.36). Catalysed by acetoacetyl-CoA reductase: phbB (P9875_02105), phbB (P9875_10315).
(R)-3-Hydroxybutanoyl-CoA <=> Poly-beta-hydroxybutyrate. n (R)-3-Hydroxybutanoyl-CoA <=> Poly-beta-hydroxybutyrate + n CoA (R04254, EC 2.3.1.304). Catalysed by poly[(R)-3-hydroxyalkanoate] polymerase subunit PhaC: P9875_14435, phaC (P9875_18520).
Poly-beta-hydroxybutyrate <=> (R)-3-((R)-3-Hydroxybutanoyloxy)butanoate. Poly-beta-hydroxybutyrate + H2O <=> Poly[(R)-3-hydroxybutanoate]x + (R)-3-((R)-3-Hydroxybutanoyloxy)butanoate (R05118, EC 3.1.1.75). Catalysed by poly(3-hydroxybutyrate) depolymerase: phaZ (P9875_06475).
(R)-3-((R)-3-Hydroxybutanoyloxy)butanoate <=> (R)-3-Hydroxybutanoate. (R)-3-((R)-3-Hydroxybutanoyloxy)butanoate + H2O <=> 2 (R)-3-Hydroxybutanoate (R00048, EC 3.1.1.22). Catalysed by hydroxybutyrate-dimer hydrolase: P9875_01570.
Succinyl-CoA <=> Succinate. Succinyl-CoA + Acetate <=> Acetyl-CoA + Succinate (R10343, EC 2.8.3.18). Catalysed by succinyl-CoA:acetate CoA-transferase: P9875_22190.

[Compounds on the reference map, across all species]
Pyruvate; Acetyl-CoA; L-Glutamate; 2-Oxoglutarate; Succinate; Succinyl-CoA; Fumarate; Methanol; Butanoyl-CoA; Acetoacetate; Acetone; Succinate semialdehyde; Butanoic acid; Acetoacetyl-CoA; 4-Aminobutanoate; (S)-3-Hydroxy-3-methylglutaryl-CoA; (R)-Malate; Diacetyl; (R)-Acetoin; Crotonoyl-CoA; 4-Hydroxybutanoic acid; (R)-3-Hydroxybutanoate; (S)-3-Hydroxybutanoyl-CoA; Maleic acid; Butanal; (S)-Acetoin; Propan-2-ol; Vinylacetyl-CoA; Glutaconyl-1-CoA; Butanoylphosphate; 2-Hydroxyglutarate; (R,R)-Butane-2,3-diol; (S,S)-Butane-2,3-diol; 2-Hydroxyglutaryl-CoA; (R)-3-Hydroxybutanoyl-CoA; (R)-3-((R)-3-Hydroxybutanoyloxy)butanoate; (S)-2-Acetolactate; 1-Butanol; Poly-beta-hydroxybutyrate; 3-Butynoate; 3-Butyn-1-al; 3-Butyn-1-ol; 4-Hydroxybutyryl-CoA; Methyl acetate; meso-2,3-Butanediol; Propane; Butane

[Related pathways]
Glycolysis / Gluconeogenesis; Citrate cycle (TCA cycle); Alanine, aspartate and glutamate metabolism; Arginine and proline metabolism; Pyruvate metabolism; Vitamin B6 metabolism
